EMBL GEMs Erwinia gerundensis: Methionine Metabolism
Organism: Erwinia gerundensis
19 reactions and 18 genes.
The model file names no subsystems; reactions are grouped by the subsystem or pathway that their identifiers have in BiGG, VMH, KEGG or MetaCyc, so a group may be only a fragment of its pathway.

1. Homoserine O-succinyltransferase, EC 2.3.1.46
   L-Homoserine + Succinyl-CoA → Coenzyme A + O-Succinyl-L-homoserine  (cytosol)
   Genes: metA

2. O-succinylhomoserine lyase (L-cysteine), EC 2.5.1.48
   L-Cysteine + O-Succinyl-L-homoserine → L-Cystathionine + H+ + Succinate  (cytosol)
   Genes: metB or WP_067435274.1

3. Cystathionine g lyase, EC 4.4.1.1
   L-Cystathionine + H2O → 2-Oxobutanoate + L-Cysteine + Ammonium  (cytosol)
   Genes: WP_067435274.1

4. Cystathionine b-lyase, EC 4.4.1.8
   L-Cystathionine + H2O → L-Homocysteine + Ammonium + Pyruvate  (cytosol)
   Genes: metC or J9874_RS06490 or WP_067437149.1

5. Homocysteine S-methyltransferase, EC 2.1.1.10
   S-Adenosyl-L-methionine + L-Homocysteine → S-Adenosyl-L-homocysteine + H+ + L-Methionine  (cytosol)
   Genes: WP_067433046.1

6. S-adenosylhomocysteine nucleosidase, EC 3.2.2.9
   S-Adenosyl-L-homocysteine + H2O → Adenine + S-Ribosyl-L-homocysteine  (cytosol)
   Genes: mtnN or WP_067428085.1

7. S-ribosylhomocysteine cleavage enzyme, EC 4.4.1.21
   S-Ribosyl-L-homocysteine → 4,5-dihydroxy-2,3-pentanedione + L-Homocysteine  (cytosol)
   Genes: luxS

8. 4,5-dihydroxy-2,3-pentanedione cyclization (spontaneous)
   4,5-dihydroxy-2,3-pentanedione → H2O + 4-hydroxy-5-methyl-3(2H)-furanone  (cytosol)
   Genes: none (spontaneous)

9. Homocysteine Methyltransferase, EC 2.1.1.10
   L-Homocysteine + S-Methyl-L-methionine → H+ + 2 L-Methionine  (cytosol)
   Genes: WP_067433046.1

10. Methionine adenosyltransferase, EC 2.5.1.6
   ATP + H2O + L-Methionine → S-Adenosyl-L-methionine + Phosphate + Diphosphate  (cytosol)
   Genes: metK

11. Cytosine 5 methyltransferase, EC 2.1.1.37
   S-Adenosyl-L-methionine + Cytosine ⇌ S-Adenosyl-L-homocysteine + H+ + 5-Methylcytosine  (cytosol)

12. Methionine g lyase, EC 4.4.1.11
   H2O + L-Methionine → 2-Oxobutanoate + Ammonium + Methanethiol  (cytosol)
   Genes: WP_067428036.1

13. Methionine oxidation (spontaneous)
   Hydrogen peroxide + L-Methionine → H2O + L-Methionine Sulfoxide  (cytosol)
   Genes: none (spontaneous)

14. L-methionine-S-oxide reductase, EC 1.8.4.14
   L-Methionine Sulfoxide + Reduced thioredoxin → H2O + L-Methionine + Oxidized thioredoxin  (cytosol)
   Genes: msrA or (msrA and trxC) or (msrA and trxA)

15. Methionine synthase, EC 2.1.1.13
   5-Methyltetrahydrofolate + L-Homocysteine → H+ + L-Methionine + 5,6,7,8-Tetrahydrofolate  (cytosol)
   Genes: WP_067434358.1 or WP_067434548.1

16. METS, EC 2.1.1.13
   5-Methyltetrahydrofolate + L-Homocysteine → L-Methionine + 5,6,7,8-Tetrahydrofolate  (cytosol)
   Genes: WP_067434358.1 or WP_067434548.1

17. O-succinylhomoserine lyase (H2S), EC 2.5.1.48
   Hydrogen sulfide + O-Succinyl-L-homoserine → H+ + L-Homocysteine + Succinate  (cytosol)
   Genes: WP_067435274.1

18. O succinylhomoserine lyase  elimination   reversible, EC 4.2.99.9
   H2O + O-Succinyl-L-homoserine → 2-Oxobutanoate + H+ + Ammonium + Succinate  (cytosol)
   Genes: WP_067435274.1

19. L-methionine-R-sulfoxide reductase, EC 1.8.4.14
   L-methionine-R-sulfoxide + Reduced thioredoxin → H2O + L-Methionine + Oxidized thioredoxin  (cytosol)
   Genes: msrA or (msrB and trxC) or (msrB and trxA)

Genes: mtnN, WP_067428085.1, WP_067435274.1, metC, J9874_RS06490, WP_067437149.1, WP_067433046.1, metA, metK, WP_067428036.1, WP_067434358.1, WP_067434548.1, msrA, trxC, trxA, msrB, luxS, metB